# Phosphonate and phosphinate metabolism - Sodalis praecaptivus
KEGG pathway sod00440
Organism: Sodalis praecaptivus (Prokaryotes > Bacteria > Enterobacteria > Sodalis)
Genes are placed on KEGG's reference pathway by orthology. The organism may not use every step.
Class: Metabolism > Metabolism of other amino acids

[Reactions]
  Phosphoenolpyruvate <=> 3-Phosphonopyruvate (R00661, EC 5.4.2.9). Catalysed by phosphoenolpyruvate phosphomutase: pepM (Sant_3984).
  Phosphonoacetate => Acetate. Phosphonoacetate + H2O <=> Acetate + Orthophosphate (R00318, EC 3.11.1.2). Catalysed by phosphonoacetate hydrolase: Sant_0055.
  Methylphosphonate => alpha-D-Ribose 1-methylphosphonate 5-triphosphate. ATP + Methylphosphonate <=> alpha-D-Ribose 1-methylphosphonate 5-triphosphate + Adenine (R10185, EC 2.7.8.37). Catalysed by alpha-D-ribose 1-methylphosphonate 5-triphosphate synthase subunit PhnL: phnL (Sant_P0025); alpha-D-ribose 1-methylphosphonate 5-triphosphate synthase subunit PhnI: phnI (Sant_P0022); alpha-D-ribose 1-methylphosphonate 5-triphosphate synthase subunit PhnH: phnH (Sant_P0021); alpha-D-ribose 1-methylphosphonate 5-triphosphate synthase subunit PhnG: phnG (Sant_P0020).
  alpha-D-Ribose 1-methylphosphonate 5-triphosphate => alpha-D-Ribose 1-methylphosphonate 5-phosphate. alpha-D-Ribose 1-methylphosphonate 5-triphosphate + H2O <=> alpha-D-Ribose 1-methylphosphonate 5-phosphate + Diphosphate (R10186, EC 3.6.1.63). Catalysed by alpha-D-ribose 1-methylphosphonate 5-triphosphate diphosphatase: phnM (Sant_P0026).
  alpha-D-Ribose 1-methylphosphonate 5-phosphate => Methane + alpha-D-Ribose 1,2-cyclic phosphate 5-phosphate. alpha-D-Ribose 1-methylphosphonate 5-phosphate + S-Adenosyl-L-methionine + Reduced acceptor <=> alpha-D-Ribose 1,2-cyclic phosphate 5-phosphate + Methane + L-Methionine + 5'-Deoxyadenosine + Acceptor (R10204, EC 4.7.1.1). Catalysed by alpha-D-ribose 1-methylphosphonate 5-phosphate C-P lyase: phnJ (Sant_P0023).
  alpha-D-Ribose 1,2-cyclic phosphate 5-phosphate => D-Ribose 1,5-bisphosphate. alpha-D-Ribose 1,2-cyclic phosphate 5-phosphate + H2O <=> D-Ribose 1,5-bisphosphate (R10205, EC 3.1.4.55). Catalysed by phosphoribosyl 1,2-cyclic phosphate phosphodiesterase: phnP (Sant_P0028).
